A KEGG organism pathway
Organism: Sphingobacterium siyangense (Prokaryotes > Bacteria > Bacteroidota > Sphingobacterium)
Derived from the reference map by orthology, which does not show that the pathway is active here.

Reactions
  L-Tyrosine => L-Tyrosyl-tRNA(Tyr). ATP + L-Tyrosine + tRNA(Tyr) <=> AMP + Diphosphate + L-Tyrosyl-tRNA(Tyr) (R02918, EC 6.1.1.1). Catalysed by tyrosyl-tRNA synthetase: JVX97_22920, JVX97_06510.
  L-Alanine => L-Alanyl-tRNA. ATP + L-Alanine + tRNA(Ala) <=> AMP + Diphosphate + L-Alanyl-tRNA (R03038, EC 6.1.1.7). Catalysed by alanyl-tRNA synthetase: alaS (JVX97_23620).
  L-Arginine => L-Arginyl-tRNA(Arg). ATP + L-Arginine + tRNA(Arg) <=> AMP + Diphosphate + L-Arginyl-tRNA(Arg) (R03646, EC 6.1.1.19). Catalysed by arginyl-tRNA synthetase: JVX97_23040.
  L-Asparagine => L-Asparaginyl-tRNA(Asn). ATP + L-Asparagine + tRNA(Asn) <=> AMP + Diphosphate + L-Asparaginyl-tRNA(Asn) (R03648, EC 6.1.1.22). Catalysed by asparaginyl-tRNA synthetase: asnS (JVX97_27720).
  L-Cysteine => L-Cysteinyl-tRNA(Cys). ATP + L-Cysteine + tRNA(Cys) <=> AMP + Diphosphate + L-Cysteinyl-tRNA(Cys) (R03650, EC 6.1.1.16). Catalysed by cysteinyl-tRNA synthetase: JVX97_05690.
  L-Glutamine => Glutaminyl-tRNA. ATP + L-Glutamine + tRNA(Gln) <=> AMP + Diphosphate + Glutaminyl-tRNA (R03652, EC 6.1.1.18). Catalysed by glutaminyl-tRNA synthetase: JVX97_04845.
  Glycine => Glycyl-tRNA(Gly). ATP + Glycine + tRNA(Gly) <=> AMP + Diphosphate + Glycyl-tRNA(Gly) (R03654, EC 6.1.1.14). Catalysed by glycyl-tRNA synthetase: JVX97_05215.
  L-Histidine => L-Histidyl-tRNA(His). ATP + L-Histidine + tRNA(His) <=> AMP + Diphosphate + L-Histidyl-tRNA(His) (R03655, EC 6.1.1.21). Catalysed by histidyl-tRNA synthetase: JVX97_00690.
  L-Isoleucine => L-Isoleucyl-tRNA(Ile). ATP + L-Isoleucine + tRNA(Ile) <=> AMP + Diphosphate + L-Isoleucyl-tRNA(Ile) (R03656, EC 6.1.1.5). Catalysed by isoleucyl-tRNA synthetase: JVX97_27465.
  L-Leucine => L-Leucyl-tRNA. ATP + L-Leucine + tRNA(Leu) <=> AMP + Diphosphate + L-Leucyl-tRNA (R03657, EC 6.1.1.4). Catalysed by leucyl-tRNA synthetase: JVX97_12430.
  L-Lysine => L-Lysyl-tRNA. ATP + L-Lysine + tRNA(Lys) <=> AMP + Diphosphate + L-Lysyl-tRNA (R03658, EC 6.1.1.6). Catalysed by lysyl-tRNA synthetase, class II: lysS (JVX97_16865).
  L-Methionine => L-Methionyl-tRNA. ATP + L-Methionine + tRNA(Met) <=> AMP + Diphosphate + L-Methionyl-tRNA (R03659, EC 6.1.1.10). Catalysed by methionyl-tRNA synthetase: metG (JVX97_02535).
  L-Methionyl-tRNA + 10-Formyltetrahydrofolate <=> Tetrahydrofolate + N-Formylmethionyl-tRNA (R03940, EC 2.1.2.9). Catalysed by methionyl-tRNA formyltransferase: JVX97_21805.
  L-Phenylalanine => L-Phenylalanyl-tRNA(Phe). ATP + L-Phenylalanine + tRNA(Phe) <=> AMP + Diphosphate + L-Phenylalanyl-tRNA(Phe) (R03660, EC 6.1.1.20). Catalysed by phenylalanyl-tRNA synthetase alpha chain: pheS (JVX97_01030); phenylalanyl-tRNA synthetase beta chain: JVX97_21720.
  L-Proline => L-Prolyl-tRNA(Pro). ATP + L-Proline + tRNA(Pro) <=> AMP + Diphosphate + L-Prolyl-tRNA(Pro) (R03661, EC 6.1.1.15). Catalysed by prolyl-tRNA synthetase: JVX97_11985.
  L-Serine => L-Seryl-tRNA(Ser). ATP + L-Serine + tRNA(Ser) <=> AMP + Diphosphate + L-Seryl-tRNA(Ser) (R03662, EC 6.1.1.11). Catalysed by seryl-tRNA synthetase: serS (JVX97_26195).
  L-Threonine => L-Threonyl-tRNA(Thr). ATP + L-Threonine + tRNA(Thr) <=> AMP + Diphosphate + L-Threonyl-tRNA(Thr) (R03663, EC 6.1.1.3). Catalysed by threonyl-tRNA synthetase: thrS (JVX97_12260).
  L-Tryptophan => L-Tryptophanyl-tRNA(Trp). ATP + L-Tryptophan + tRNA(Trp) <=> AMP + Diphosphate + L-Tryptophanyl-tRNA(Trp) (R03664, EC 6.1.1.2). Catalysed by tryptophanyl-tRNA synthetase: trpS (JVX97_21235).
  L-Valine => L-Valyl-tRNA(Val). ATP + L-Valine + tRNA(Val) <=> AMP + Diphosphate + L-Valyl-tRNA(Val) (R03665, EC 6.1.1.9). Catalysed by valyl-tRNA synthetase: JVX97_07110.
  L-Aspartate => L-Aspartyl-tRNA(Asp). tRNA(Asp) + L-Aspartate + ATP <=> L-Aspartyl-tRNA(Asp) + Diphosphate + AMP (R05577, EC 6.1.1.12). Catalysed by aspartyl-tRNA synthetase: aspS (JVX97_26470).
  L-Glutamate => L-Glutamyl-tRNA(Glu). tRNA(Glu) + L-Glutamate + ATP <=> L-Glutamyl-tRNA(Glu) + Diphosphate + AMP (R05578, EC 6.1.1.17). Catalysed by glutamyl-tRNA synthetase: JVX97_04710.
  L-Serine => L-Seryl-tRNA(Sec). ATP + L-Serine + tRNA(Sec) <=> AMP + Diphosphate + L-Seryl-tRNA(Sec) (R08218, EC 6.1.1.11). Catalysed by seryl-tRNA synthetase: serS.

Other genes on the map
  JVX97_01675: tRNA-Ala [K14218]
  JVX97_03500: tRNA-Ala [K14218]
  JVX97_06455: tRNA-Ala [K14218]
  JVX97_08180: tRNA-Ala [K14218]
  JVX97_23380: tRNA-Ala [K14218]
  JVX97_27065: tRNA-Ala [K14218]
  JVX97_28690: tRNA-Ala [K14218]
  JVX97_22810: tRNA-Ala [K14218]
  JVX97_11855: tRNA-Arg [K14219]
  JVX97_11865: tRNA-Arg [K14219]
  JVX97_23230: tRNA-Asn [K14220]
  JVX97_23235: tRNA-Asn [K14220]
  JVX97_23240: tRNA-Asn [K14220]
  JVX97_28535: tRNA-Asp [K14221]
  JVX97_28540: tRNA-Asp [K14221]
  JVX97_28545: tRNA-Asp [K14221]
  JVX97_28550: tRNA-Asp [K14221]
  JVX97_07005: tRNA-Cys [K14222]
  JVX97_02655: tRNA-Glu [K14224]
  JVX97_02750: tRNA-Glu [K14224]
  JVX97_03885: tRNA-Glu [K14224]
  JVX97_07790: tRNA-Gly [K14225]
  JVX97_27140: tRNA-Gly [K14225]
  JVX97_04045: tRNA-Gly [K14225]
  JVX97_15055: tRNA-Gly [K14225]
  JVX97_01680: tRNA-Ile [K14227]
  JVX97_03495: tRNA-Ile [K14227]
  JVX97_06450: tRNA-Ile [K14227]
  JVX97_08175: tRNA-Ile [K14227]
  JVX97_23385: tRNA-Ile [K14227]
  JVX97_27070: tRNA-Ile [K14227]
  JVX97_28695: tRNA-Ile [K14227]
  JVX97_09375: tRNA-Leu [K14228]
  JVX97_26515: tRNA-Leu [K14228]
  JVX97_13260: tRNA-Leu [K14228]
  JVX97_18705: tRNA-Leu [K14228]
  JVX97_07785: tRNA-Leu [K14228]
  JVX97_07760: tRNA-Lys [K14229]
  JVX97_12140: tRNA-Lys [K14229]
  JVX97_16675: tRNA-Lys [K14229]
  JVX97_21475: tRNA-Lys [K14229]
  JVX97_03325: tRNA-Lys [K14229]
  JVX97_05650: tRNA-Met [K14230]
  JVX97_05655: tRNA-Met [K14230]
  JVX97_05660: tRNA-Met [K14230]
  JVX97_05665: tRNA-Met [K14230]
  JVX97_05670: tRNA-Met [K14230]
  JVX97_06735: tRNA-Met [K14230]
  JVX97_06740: tRNA-Met [K14230]
  JVX97_08325: tRNA-Ile [K14230]
  JVX97_08415: tRNA-Phe [K14231]
  JVX97_08420: tRNA-Phe [K14231]
  JVX97_15060: tRNA-Phe [K14231]
  JVX97_06955: tRNA-Pro [K14232]
  JVX97_06965: tRNA-Pro [K14232]
  JVX97_06970: tRNA-Pro [K14232]
  JVX97_23905: tRNA-Pro [K14232]
  JVX97_07540: tRNA-Ser [K14233]
  JVX97_07560: tRNA-Ser [K14233]
  JVX97_19570: tRNA-Ser [K14233]
  JVX97_16945: tRNA-Thr [K14234]
  JVX97_16950: tRNA-Thr [K14234]
  JVX97_16955: tRNA-Thr [K14234]
  JVX97_27150: tRNA-Thr [K14234]
  JVX97_27135: tRNA-Thr [K14234]
  JVX97_27125: tRNA-Trp [K14235]
  JVX97_03295: tRNA-Tyr [K14236]
  JVX97_04615: tRNA-Val [K14237]
  JVX97_04620: tRNA-Val [K14237]
  JVX97_04625: tRNA-Val [K14237]

Name of this pathway: Aminoacyl-tRNA biosynthesis - Sphingobacterium siyangense
KEGG pathway ssiy00970
Class: Genetic Information Processing > Translation
